One subsystem of EMBL GEMs Polymorphum gilvum SL003B 26A1, a genome-scale metabolic model of Polymorphum gilvum SL003B 26A1: 100 reactions and 92 genes.
The model file names no subsystems; reactions are grouped by the subsystem or pathway that their identifiers have in BiGG, VMH, KEGG or MetaCyc, so a group may be only a fragment of its pathway.

- H+ + NADH + 2-Dehydro-D-gluconate -> D-Gluconate + NAD+ in the cytosol. 2-dehydro-D-gluconate reductase (NADH), encoded by WP_013650829.1 or WP_013651531.1.
- 5-Dehydro-D-gluconate + H+ + NADPH <-> D-Gluconate + NADP+ in the cytosol. 5-dehydro-D-gluconate reductase (EC 1.1.1.69), encoded by WP_013653501.1.
- H+ + NADPH + 2-Dehydro-D-gluconate -> D-Gluconate + NADP+ in the cytosol. 2-dehydro-D-gluconate reductase (NADPH) (EC 1.1.1.215), encoded by WP_013650829.1 or WP_013651531.1.
- H2O + 2-Hydroxyhepta-2-4-dienedioate -> 2,4-Dihydroxyhept-2-enedioate in the cytosol. 2hh24dd hydratase, encoded by WP_013652719.1.
- 2,4-Dihydroxyhept-2-enedioate -> Pyruvate + Succinic semialdehyde in the cytosol. 2,4-dihydroxyhept-2-ene-1,7-dioic acid aldolase (EC 4.1.2.52), encoded by WP_013652329.1.
- Methylisocitrate <-> Pyruvate + Succinate in the cytosol. Methylisocitrate lyase (EC 4.1.3.30), encoded by WP_013654561.1.
- Succinyl-CoA + 3-Methylbutanoic acid <-> Succinate + Isovaleryl-CoA in the cytosol. 3-oxoacid CoA-transferase (Succinyl-CoA: 3-methylbutanoate), no gene assigned.
- 4-Methyl-2-oxopentanoate + CoA + Ferredoxin (oxidized form 4:2) <-> CO2 + H+ + Isovaleryl-CoA + Ferredoxin (reduced form 4:2) in the cytosol. 4-methyl-2-oxopentaoate dehydrogenase (ferredoxin), no gene assigned.
- 2-Oxobutanoate + CoA + Ferredoxin (oxidized form 4:2) <-> CO2 + H+ + Propanoyl-CoA + Ferredoxin (reduced form 4:2) in the cytosol. Pyruvate synthase, no gene assigned.
- (S)-3-Methyl-2-oxopentanoate + CoA + Ferredoxin (oxidized form 4:2) <-> CO2 + H+ + 2-Methylbutanoyl-CoA + Ferredoxin (reduced form 4:2) in the cytosol. 3-methyl-2-oxopentanoate dehydrogenase (ferredoxin), no gene assigned.
- H2O + Oxaloacetate + Propanoyl-CoA -> 2-Methylcitrate + CoA + H+ in the cytosol. 2-methylcitrate synthase (EC 2.3.3.5), no gene assigned.
- 2-Methylcitrate -> Cis-2-Methylaconitate + H2O in the cytosol. 2-methylcitrate dehydratase (EC 4.2.1.79), no gene assigned.
- Cis-2-Methylaconitate + H2O <-> Methylisocitrate in the cytosol. 2-methylisocitrate dehydratase (EC 4.2.1.99), encoded by WP_013651018.1.
- Phosphate + Propanoyl-CoA -> CoA + Propanoyl phosphate in the cytosol. Phosphate acetyltransferase (EC 2.3.1.8), no gene assigned.
- ADP + Propanoyl phosphate <-> ATP + Propionate (n-C3:0) in the cytosol. Propionate kinase (EC 2.7.2.15), encoded by WP_013651503.1 or WP_013654401.1.
- ATP + CoA + Propionate (n-C3:0) -> ADP + Phosphate + Propanoyl-CoA in the cytosol. Acetate-CoA ligase (ADP-forming) (EC 6.2.1.13), encoded by WP_013650850.1.
- 3-(3-hydroxy-phenyl)propionate + H+ + NADH + O2 -> 3-(2,3-Dihydroxyphenyl)propanoate + H2O + NAD+ in the cytosol. 3-(3-hydroxy-phenyl)propionate hydroxylase (EC 1.14.13.127), encoded by WP_013653789.1.
- 3-(2,3-Dihydroxyphenyl)propanoate + O2 -> H+ + 2-Hydroxy-6-oxonona-2,4-diene-1,9-dioate in the cytosol. 2,3-dihydroxypheylpropionate 1,2-dioxygenase (EC 1.13.11.16), no gene assigned.
- H2O + 2-Hydroxy-6-oxonona-2,4-diene-1,9-dioate -> H+ + 2-Oxopent-4-enoate + Succinate in the cytosol. 2-hydroxy-6-ketonona-2,4-dienedioic acid hydrolase (EC 3.7.1.14), encoded by WP_013651212.1.
- H2O + 2-Oxopent-4-enoate -> 4-Hydroxy-2-oxopentanoate in the cytosol. 2-oxopent-4-enoate hydratase (EC 4.2.1.80), encoded by WP_013652719.1.
- 4-Hydroxy-2-oxopentanoate -> Acetaldehyde + Pyruvate in the cytosol. 4-hydroxy-2-oxopentanoate aldolase (EC 4.1.3.39), encoded by WP_013650756.1.
- Acetaldehyde + H2O + NAD+ -> Acetate + 2 H+ + NADH in the cytosol. Aldehyde dehydrogenase (acetaldehyde, NAD) (EC 1.2.1.5), encoded by WP_013653907.1 or WP_013654258.1.
- D-Ribulose 5-phosphate <-> D-Arabinose 5-phosphate in the cytosol. Arabinose-5-phosphate isomerase (EC 5.3.1.13), encoded by WP_013651590.1.
- N-Acetylneuraminate -> N-Acetyl-D-mannosamine + Pyruvate in the cytosol. N-Acetylneuraminate lyase (EC 4.1.3.3), encoded by WP_013652608.1.
- D-Glyceraldehyde + H+ + NADH <-> Glycerol + NAD+ in the cytosol. Alcohol dehydrogenase (glycerol) (EC 1.1.1.72), encoded by WP_013651760.1 or WP_013654293.1.
- ATP + Glycerol -> ADP + Glycerol 3-phosphate + H+ in the cytosol. Glycerol kinase (EC 2.7.1.30), encoded by WP_013651811.1.
- Glycerol 3-phosphate + NADP+ <-> Dihydroxyacetone phosphate + H+ + NADPH in the cytosol. Glycerol-3-phosphate dehydrogenase (NADP) (EC 1.1.1.94), encoded by WP_013651131.1.
- NAD+ + Butanol <-> Butanal + H+ + NADH in the cytosol. Alcohol dehydrogenase (butanol) (EC 1.1.1, 1.1.1.-), encoded by WP_013654293.1.
- Butanal + H2O + NAD+ -> Butyrate (n-C4:0) + 2 H+ + NADH in the cytosol. Aldehyde dehydrogenase (butanal, NAD), encoded by WP_013654258.1.
- H2O + NAD+ + Phenylacetaldehyde <-> 2 H+ + NADH + Phenylacetic acid in the cytosol. Aldehyde dehydrogenase (phenylacetaldehyde, NAD) (EC 1.2.1.5), encoded by WP_013654292.1.
- ATP + CoA + Phenylacetic acid -> AMP + Phenylacetyl-CoA + Diphosphate in the cytosol. Phenylacetate-CoA ligase (EC 6.2.1.30), encoded by WP_013651584.1 or WP_013652896.1.
- H+ + NADPH + O2 + Phenylacetyl-CoA -> H2O + NADP+ + Ring 1,2-epoxyphenylacetyl-CoA in the cytosol. Ring 1,2-phenylacetyl-CoA epoxidase (NADPH), no gene assigned.
- Ring 1,2-epoxyphenylacetyl-CoA <-> 2-oxepin-2(3H)-ylideneacetyl-CoA in the cytosol. Ring 1,2-epoxyphenylacetyl-CoA isomerase (oxepin-CoA forming), encoded by WP_013652898.1.
- 2-oxepin-2(3H)-ylideneacetyl-CoA + 2 H2O + NADP+ -> 3-oxo-5,6-dehydrosuberyl-CoA + 2 H+ + NADPH in the cytosol. Oxepin-CoA hydrolase/ 3-oxo-5,6-dehydrosuberyl-CoA semialdehyde dehydrogenase (NADP+), encoded by WP_013652894.1.
- 3-oxo-5,6-dehydrosuberyl-CoA + CoA -> 2,3-dehydroadipyl-CoA + Acetyl-CoA in the cytosol. 3-oxo-5,6-dehydrosuberyl-CoA thiolase (EC 2.3.1.223), encoded by WP_013652898.1 and WP_013653457.1.
- 2,3-dehydroadipyl-CoA + H2O <-> (3S)-3-Hydroxyadipyl-CoA in the cytosol. 2,3-dehydroadipyl-CoA hydratase (EC 4.2.1.17), encoded by WP_013653252.1 or WP_013653894.1.
- (3S)-3-Hydroxyadipyl-CoA + NAD+ <-> H+ + NADH + 3-Oxoadipyl-CoA in the cytosol. 3-hydroxyadipyl-CoA dehydrogenase (NAD+) (EC 1.1.1.35), no gene assigned.
- Allantoate + 2 H+ + 2 H2O -> CO2 + 2 Ammonium + (-)-Ureidoglycolate in the cytosol. Allantoate amidohydrolase (EC 3.5.3.9), encoded by WP_013653000.1.
- D Arabinose <-> D-Ribulose in the cytosol. L-fucose isomerase (EC 5.3.1.3), encoded by WP_013650818.1.
- H2O + Cyclic diguanosine monophosphate -> H+ + 5-Phosphoguanylyl(3->5)guanosine in the cytosol. 3,5-cyclic-nucleotide phosphodiesterase, encoded by WP_013651169.1 or WP_013652129.1 or WP_013653042.1 or WP_013654181.1 or WP_013654313.1.
- D-tartrate -> H2O + Oxaloacetate in the cytosol. D(-)-tartrate dehydratase (EC 4.2.1.81), encoded by WP_013653543.1.
- Formyl-CoA + Oxalate <-> Formate + Oxalyl-CoA in the cytosol. Formyl-CoA Transferase (EC 2.8.3.16), encoded by WP_013653210.1 or WP_013653628.1.
- Glycerol 2-phosphate + H2O -> Glycerol + Phosphate in the cytosol. Glycerol-2-phosphate phosphatase (EC 3.1.3.19), encoded by WP_013651647.1.
- D-Galactarate -> 5-Dehydro-4-deoxy-D-glucarate + H2O in the cytosol. Galactarate dehydratase (EC 4.2.1.42), no gene assigned.
- 5-Dehydro-4-deoxy-D-glucarate -> 2-Hydroxy-3-oxopropanoate + Pyruvate in the cytosol. 5-dehydro-4-deoxyglucarate aldolase (EC 4.1.2.20), encoded by WP_013652329.1.
- Hydroxypyruvate <-> 2-Hydroxy-3-oxopropanoate in the cytosol. Hydroxypyruvate isomerase (EC 5.3.1.22), encoded by WP_013651880.1.
- 2-Hydroxy-3-oxopropanoate + H+ + NADH <-> (R)-Glycerate + NAD+ in the cytosol. Tartronate semialdehyde reductase (EC 1.1.1.60), encoded by WP_013651878.1 or WP_013653558.1 or WP_013653908.1 or WP_013654465.1.
- H2O + Melibiose -> D-Galactose + D-Glucose in the cytosol. A-galactosidase (melibiose) (EC 3.2.1.22), encoded by WP_013653933.1.
- ATP + D-Galactose <-> ADP + Alpha-D-Galactose 1-phosphate + H+ in the cytosol. Galactokinase (EC 2.7.1.6), no gene assigned.
- Alpha-D-Galactose 1-phosphate + UDPglucose <-> D-Glucose 1-phosphate + UDPgalactose in the cytosol. UDPglucose--hexose-1-phosphate uridylyltransferase (EC 2.7.7.12), no gene assigned.
- UDPglucose <-> UDPgalactose in the cytosol. UDPglucose 4-epimerase (EC 5.1.3.2), encoded by WP_013651877.1 or WP_013652537.1 or WP_013653291.1 or WP_013653766.1.
- D-Glucose <-> D-Fructose in the cytosol. Xylose isomerase (EC 5.3.1.5), encoded by WP_013651502.1.
- ATP + D-Fructose -> ADP + D-Fructose 6-phosphate + H+ in the cytosol. Hexokinase (D-fructose:ATP) (EC 2.7.1.4), encoded by WP_013651213.1 or WP_013653389.1.
- D-Mannose 6-phosphate <-> D-Fructose 6-phosphate in the cytosol. Mannose-6-phosphate isomerase (EC 5.3.1.8), encoded by WP_013654913.1.
- D-Glucuronate <-> D-Fructuronate in the cytosol. Glucuronate isomerase (D-glucuronate) (EC 5.3.1.12), encoded by WP_013653179.1.
- D-Mannonate + NAD+ <-> D-Fructuronate + H+ + NADH in the cytosol. Mannonate oxidoreductase (EC 1.1.1.57), encoded by WP_013653934.1.
- D-Galacturonate <-> D-Tagaturonate in the cytosol. Glucuronate isomerase (D-galacturonate) (EC 5.3.1.12), encoded by WP_013653179.1.
- H+ + Hydroxypyruvate + NADH -> (R)-Glycerate + NAD+ in the cytosol. Hydroxypyruvate reductase (NADH) (EC 1.1.1.81), encoded by WP_013650829.1 or WP_013651531.1 or WP_013651679.1.
- H+ + Hydroxypyruvate + NADPH -> (R)-Glycerate + NADP+ in the cytosol. Hydroxypyruvate reductase (NADPH) (EC 1.1.1.81), encoded by WP_013650829.1 or WP_013651531.1.
- Myo-Inositol + NADP+ <-> H+ + NADPH + 2-Inosose in the cytosol. Ketoinositol reductase, encoded by WP_013651147.1.
- H2O + L-Lactaldehyde + NAD+ -> 2 H+ + L-Lactate + NADH in the cytosol. Lactaldehyde dehydrogenase (EC 1.2.1.22), encoded by WP_013651760.1 or WP_013654258.1.
- H+ + L-Lactaldehyde + NADH <-> (S)-Propane-1,2-diol + NAD+ in the cytosol. Lacaldehyde reductase (S-propane-1,2-diol forming) (EC 1.1.1.77), no gene assigned.
- Succinyl-CoA -> (S)-Methylmalonyl-CoA in the cytosol. Methylmalonyl-CoA mutase, encoded by WP_013651116.1.
- H+ + (S)-Methylmalonyl-CoA -> CO2 + Propanoyl-CoA in the cytosol. Methylmalonyl-CoA decarboxylase (EC 4.1.1.9), no gene assigned.
- (R)-Methylmalonyl-CoA <-> (S)-Methylmalonyl-CoA in the cytosol. Methylmalonyl-CoA epimerase (EC 5.1.99.1), encoded by WP_013652828.1 or WP_013653250.1.
- Succinyl-CoA -> (R)-Methylmalonyl-CoA in the cytosol. Methylmalonyl-CoA mutase (EC 5.4.99.2), encoded by WP_013651116.1 or (WP_013653717.1 and WP_013653718.1).
- D-Mannonate -> 2-Dehydro-3-deoxy-D-gluconate + H2O in the cytosol. D-mannonate hydrolyase (EC 4.2.1.8), encoded by WP_013653927.1.
- 2-Dehydro-3-deoxy-D-gluconate + ATP -> 2-Dehydro-3-deoxy-D-gluconate 6-phosphate + ADP + H+ in the cytosol. 2-dehydro-3-deoxygluconokinase (EC 2.7.1.45), no gene assigned.
- 2-Phosphoglycolate + H2O -> Glycolate + Phosphate in the cytosol. Phosphoglycolate phosphatase (EC 3.1.3.18), encoded by WP_013651730.1 or WP_013651731.1 or WP_013652532.1 or WP_013653496.1 or WP_013653716.1.
- Glycolate + Ubiquinone-8 -> Glyoxylate + Ubiquinol-8 in the cytosol. Glycolate oxidase, encoded by (WP_013654207.1 and WP_013654208.1) or (WP_013654205.1 and WP_013654207.1 and WP_013654208.1).
- Glycolate + Menaquinone 8 -> Glyoxylate + Menaquinol 8 in the cytosol. Glycolate oxidase, encoded by (WP_013654207.1 and WP_013654208.1) or (WP_013654205.1 and WP_013654207.1 and WP_013654208.1).
- 2-Demethylmenaquinone 8 + Glycolate -> 2-Demethylmenaquinol 8 + Glyoxylate in the cytosol. Glycolate oxidase, encoded by (WP_013654207.1 and WP_013654208.1) or (WP_013654205.1 and WP_013654207.1 and WP_013654208.1).
- D-Mannose 1-phosphate <-> D-Mannose 6-phosphate in the cytosol. Phosphomannomutase (EC 5.4.2.8), encoded by WP_013654406.1.
- H2O + D-Mannose 6-phosphate -> D-Mannose + Phosphate in the cytosol. Mannose 6-phosphate phosphatase, encoded by WP_013652922.1.
- ATP + D-Mannose -> ADP + H+ + D-Mannose 6-phosphate in the cytosol. Hexokinase (D-mannose:ATP) (EC 2.7.1.7), no gene assigned.
- Alpha-D-Ribose 1-phosphate <-> Alpha-D-Ribose 5-phosphate in the cytosol. Phosphopentomutase (EC 5.4.2, 5.4.2.2, 5.4.2.7), encoded by WP_013654414.1.
- 2-Deoxy-D-ribose 1-phosphate <-> 2-Deoxy-D-ribose 5-phosphate in the cytosol. Phosphopentomutase 2 (deoxyribose) (EC 5.4.2.7), encoded by WP_013654414.1.
- 2-Deoxy-D-ribose 5-phosphate -> Acetaldehyde + Glyceraldehyde 3-phosphate in the cytosol. Deoxyribose-phosphate aldolase (EC 4.1.2.4), encoded by WP_013654416.1.
- H+ + NADH + O2 + Phenylpropanoate -> Cis-3-(3-carboxyethyl)-3,5-cyclohexadiene-1,2-diol + NAD+ in the cytosol. Phenylpropanoate Dioxygenase (EC 1.14.12.19), encoded by WP_013654820.1 and WP_013654821.1 and WP_013654833.1 and WP_083812138.1.
- Cis-3-(3-carboxyethyl)-3,5-cyclohexadiene-1,2-diol + NAD+ -> 3-(2,3-Dihydroxyphenyl)propanoate + H+ + NADH in the cytosol. 2,3-dihydroxyphenylpropionate dehydrogenase (EC 1.3.1.87), encoded by WP_013654823.1.
- ATP + D-Ribose -> ADP + H+ + Alpha-D-Ribose 5-phosphate in the cytosol. Ribokinase (EC 2.7.1.15), encoded by WP_013652304.1 or WP_013653112.1 or WP_013654408.1.
- 2-Oxoglutarate + O2 + Taurine -> Aminoacetaldehyde + CO2 + H+ + Sulfite + Succinate in the cytosol. Taurine dioxygenase (EC 1.14.11.17), encoded by WP_013652161.1.
- D-Glucose 6-phosphate + UDPglucose -> H+ + Alpha,alpha'-Trehalose 6-phosphate + UDP in the cytosol. Alpha,alpha-trehalose-phosphate synthase (UDP-forming) (EC 2.4.1.15), encoded by WP_013651505.1.
- H2O + Alpha,alpha'-Trehalose 6-phosphate -> Phosphate + Trehalose in the cytosol. Trehalose-phosphatase (EC 3.1.3.12), encoded by WP_013651503.1 or WP_013651505.1 or WP_013654401.1.
- H2O + Trehalose -> 2 D-Glucose in the cytosol. Alpha,alpha-trehalase (EC 3.2.1.28), no gene assigned.
- D-Xylose <-> D-Xylulose in the cytosol. Xylose isomerase (EC 5.3.1.5), encoded by WP_013651502.1.
- ATP + D-Xylulose -> ADP + H+ + D-Xylulose 5-phosphate in the cytosol. Xylulokinase (EC 2.7.1.17), encoded by WP_013651501.1.
- L-Ribulose 5-phosphate <-> D-Xylulose 5-phosphate in the cytosol. L-ribulose-phosphate 4-epimerase (EC 5.1.3.4), encoded by WP_013651868.1.
- ATP + L-Xylulose -> ADP + H+ + L-Xylulose 5-phosphate in the cytosol. L-xylulokinase (EC 2.7.1.53), no gene assigned.
- L-Xylulose 5-phosphate -> L-Ribulose 5-phosphate in the cytosol. L-xylulose 5-phosphate 3-epimerase (EC 5.1.3.22), encoded by WP_013653273.1.
- Maltose + Maltohexaose -> D-Glucose + Maltoheptaose in the cytosol. Amylomaltase (maltohexaose) (EC 2.4.1.25), no gene assigned.
- H2O + Maltoheptaose -> D-Glucose + Maltohexaose in the cytosol. Maltodextrin glucosidase (maltoheptaose) (EC 3.2.1.20), encoded by WP_013653933.1.
- H2O + Maltohexaose -> D-Glucose + Maltopentaose in the cytosol. Maltodextrin glucosidase (maltohexaose) (EC 3.2.1.20), encoded by WP_013653933.1.
- H2O + Maltopentaose -> D-Glucose + Maltotetraose in the cytosol. Maltodextrin glucosidase (maltopentaose) (EC 3.2.1.74), encoded by WP_013653933.1.
- H2O + Maltotetraose -> D-Glucose + Maltotriose in the cytosol. Maltodextrin glucosidase (maltotetraose), encoded by WP_013653933.1.
- H2O + Maltotriose -> D-Glucose + Maltose in the cytosol. Maltodextrin glucosidase (maltotriose) (EC 3.2.1.20), encoded by WP_013653933.1.
- Gamma-glutamyl-gamma-butyraldehyde + H2O + NADP+ <-> Gamma-glutamyl-gamma aminobutyric acid + 2 H+ + NADPH in the cytosol. Gamma-glutamyl-gamma aminobutyric acid dehydrogenase (EC 1.2.1.-), encoded by WP_013654258.1.
- Gamma-glutamyl-gamma aminobutyric acid + H2O -> 4-Aminobutanoate + L-Glutamate in the cytosol. Gamma-glutamyl-gamma-aminobutyric acid hydrolase (EC 3.5.1.94), encoded by WP_013651567.1.
- ATP + L-Glutamate + Putrescine -> ADP + Gamma-glutamyl-putrescine + H+ + Phosphate in the cytosol. Gamma glutamyl putrescine synthase (EC 6.3.1.11), encoded by WP_013654254.1.
- Gamma-glutamyl-putrescine + H2O + O2 -> Gamma-glutamyl-gamma-butyraldehyde + Hydrogen peroxide + Ammonium in the cytosol. Gamma glutamyl putrescine oxidase, encoded by WP_013652034.1.

Genes: WP_013650829.1, WP_013651531.1, WP_013652719.1, WP_013653789.1, WP_013653501.1, WP_013651590.1, WP_013650850.1, WP_013652608.1, WP_013651760.1, WP_013654293.1, WP_013654292.1, WP_013653907.1, WP_013654258.1, WP_013653000.1, WP_013650818.1, WP_013651169.1, WP_013652129.1, WP_013653042.1, WP_013654181.1, WP_013654313.1, WP_013653252.1, WP_013653894.1, WP_013652329.1, WP_013654823.1, WP_013654416.1, WP_013653543.1, WP_013653210.1, WP_013653628.1, WP_013651647.1, WP_013651131.1, WP_013653933.1, WP_013651567.1, WP_013652034.1, WP_013654254.1, WP_013654207.1, WP_013654208.1, WP_013654205.1, WP_013651811.1, WP_013653179.1, WP_013651213.1, WP_013653389.1, WP_013651212.1, WP_013650756.1, WP_013651880.1, WP_013651679.1, WP_013651147.1, WP_013654913.1, WP_013653934.1, WP_013654561.1, WP_013651018.1, WP_013652828.1, WP_013653250.1, WP_013651116.1, WP_013653717.1, WP_013653718.1, WP_013652922.1, WP_013653927.1, WP_013652894.1, WP_013652898.1, WP_013653457.1, WP_013651584.1, WP_013652896.1, WP_013651730.1, WP_013651731.1, WP_013652532.1, WP_013653496.1, WP_013653716.1, WP_013654406.1, WP_013651503.1, WP_013654401.1, WP_013654414.1, WP_013654820.1, WP_013654821.1, WP_013654833.1, WP_083812138.1, WP_013652304.1, WP_013653112.1, WP_013654408.1, WP_013651868.1, WP_013652161.1, WP_013651505.1, WP_013651878.1, WP_013653558.1, WP_013653908.1, WP_013654465.1, WP_013651877.1, WP_013652537.1, WP_013653291.1, WP_013653766.1, WP_013653273.1, WP_013651502.1, WP_013651501.1

Subsystem: Alternate Carbon Metabolism